Organism: Rhizobium grahamii. Proteins placed by automatic annotation (unreviewed entries).

Sub-pathway: 2-dehydro-3-deoxy-D-gluconate from pectin
Step 4 of 5: 5-dehydro-4-deoxy-D-glucuronate isomerase (EC 5.3.1.17). Genes: kduI (FZ934_22915, A0A5Q0CB72)
  5-dehydro-4-deoxy-D-glucuronate = 3-deoxy-D-glycero-2,5-hexodiulosonate [RHEA:23896]

Pathway: pectin degradation (glycan metabolism) in Rhizobium grahamii.
